GMP biosynthesis in Rissa tridactyla

Class: Purine metabolism. Proteins placed by automatic annotation (unreviewed entries).

Sub-pathway: GMP from XMP (L-Gln route)
Step 1 of 1: GMP synthase (glutamine-hydrolyzing) (EC 6.3.5.2). Genes: Gmps (RISTRI_R13247, A0A7L3SF84)
  XMP + L-glutamine + ATP + H2O = GMP + L-glutamate + AMP + diphosphate + 2 H(+) [RHEA:11680]
